Organism: Homo sapiens
Evidence: text mining, prediction, high-throughput screens or automatic expansion of pathway diagrams; not curated as such by hand

Text-mined or predicted regulation:
- AR (Androgen receptor) regulates transcription of [this gene product] [HTRIdb, ReMap, DoRothEA confidence D; PMID 20610535]
- Transcription factors without a cited paper, each regulates transcription of [this gene product]: ATF1, ATF7, BHLHE22, CBX2, CDX2, CEBPG, CREB1, CREB3, ETS1, ETV1, FOSL1, FOXP1, GABPA, GATA1, GATA6, GFI1B, JUN, KLF4, KLF5, KLF9, MAFF, MAFG, MYB, MYOD1, NFE2, NFE2L1, NFE2L2, NFIC, NR1H2, NR3C1, PBX2, PGR, PKNOX1, POU4F2, PPARG, PROX1, RUNX1, RUNX2, SIX2, SMAD3, SNAI2, TCF12, TCF4, TCF7L2, TEAD4, TP63, ZC3H8, ZNF24, ZNF589, ZNF644, ZNF750 [ReMap, DoRothEA confidence D]; BACH1, ERG, SMAD1, TEAD1 [ARACNe-GTEx, ReMap, DoRothEA confidence C]; CEBPA, CTCF, E2F1, EGR1, FOXA1, HNF4A, MITF, PRDM14, STAT1 [PAZAR, DoRothEA confidence D]; ESR1, FOS, GATA3, TAL1, TFAP2C [PAZAR, ReMap, DoRothEA confidence B]; GATA2 [HOCOMOCO, PAZAR, ReMap, DoRothEA confidence B]; RELA, TWIST1 [HOCOMOCO, ReMap, DoRothEA confidence C]; SOX11 [JASPAR, ReMap, DoRothEA confidence C]

Target: TANC1
Identifier: Q9C0D5
Protein name: Protein TANC1